Target: ANAPC5
Organism: Homo sapiens
Evidence: text mining, prediction, high-throughput screens or automatic expansion of pathway diagrams; not curated as such by hand
Identifier: Q9UJX4
Protein name: Anaphase-promoting complex subunit 5

Text-mined or predicted regulation:
1. ATM (Serine-protein kinase ATM) acts on ANAPC5 [NetworKIN; PMID 17570479]
2. PRKDC (DNA-dependent protein kinase catalytic subunit) acts on ANAPC5 [NetworKIN; PMID 17570479]
3. Transcription factors without a cited paper, each regulates transcription of ANAPC5: ARID2, CEBPZ, ETV1, GABPA, IRF3, KLF1, KLF13, KLF5, MXI1, SP2, STAT5B, TBP, TFDP1, USF2, ZBTB11, ZFX, ZHX1, ZNF318 [ReMap, DoRothEA confidence D]; CTCF, ETS1, FOS, FOXP1, GATA3, MITF, SPI1, STAT1, TAL1, TP53 [PAZAR, DoRothEA confidence D]; E2F1, E2F4 [PAZAR, ReMap, DoRothEA confidence B]; HNF4A [ENCODE-distal, PAZAR, DoRothEA confidence D]; HNF4G [ENCODE-distal]; NFYA [ENCODE-proximal, HOCOMOCO, ReMap, DoRothEA confidence C]; NFYB [ENCODE-proximal, ReMap, DoRothEA confidence D]; USF1 [ENCODE-proximal]
4. Phosphorylation at Ser217 by ATM [KEA; PMID 17570479]; PRKDC [KEA; PMID 17570479]